Organism: Citrus clementina
Source: MapMan bin assignment (PLAZA 5.0)

Genes assigned to this bin (1):
- LOC18034922 (bifunctional phosphatase IMPL2, chloroplastic)

MapMan bin: Amino acid metabolism > biosynthesis > glutamate family > histidine > histidinol-phosphate phosphatase
Identifier: 4.1.1.2.8
Parent bin: Amino acid metabolism > biosynthesis > glutamate family > histidine
